# Cytoskeleton organisation > nuclear dynamics > nuclear movement

Organism: Allium sativum
Source: MapMan bin assignment (PLAZA 5.0)

Cytoskeleton organisation > nuclear dynamics > nuclear movement > SUN-WIP cytoskeleton-nucleoskeleton-linker complex (8):
Asa1G00020 Asa2G03396 Asa1G03540 Asa1G00045 Asa1G03432 Asa1G03539 Asa3G01126 Asa3G03879

Cytoskeleton organisation > nuclear dynamics > nuclear movement > myosin-SUN-WIP adaptor (WIT) (1):
Asa7G05358

Identifier: 20.4.2
Parent bin: Cytoskeleton organisation > nuclear dynamics
Child terms with annotated genes: Cytoskeleton organisation > nuclear dynamics > nuclear movement > SUN-WIP cytoskeleton-nucleoskeleton-linker complex (8); Cytoskeleton organisation > nuclear dynamics > nuclear movement > myosin-SUN-WIP adaptor (WIT) (1)
